A KEGG organism pathway
Organism: Fulvivirga lutea (Prokaryotes > Bacteria > Bacteroidota > Fulvivirga)
The steps and any description are KEGG's general ones. This genome's genes are matched to them by orthology.

Reaction sequence 1
1. 5-Phospho-alpha-D-ribose 1-diphosphate + L-Glutamine => 5-Phosphoribosylamine. 5-Phosphoribosylamine + Diphosphate + L-Glutamate <=> L-Glutamine + 5-Phospho-alpha-D-ribose 1-diphosphate + H2O (R01072, EC 2.4.2.14). Catalysed by amidophosphoribosyltransferase: JR347_09980.
2. 5-Phosphoribosylamine => 5'-Phosphoribosylglycinamide. ATP + 5-Phosphoribosylamine + Glycine <=> ADP + Orthophosphate + 5'-Phosphoribosylglycinamide (R04144, EC 6.3.4.13). Catalysed by phosphoribosylamine---glycine ligase: purD (JR347_05325).
3. 5'-Phosphoribosylglycinamide => 5'-Phosphoribosyl-N-formylglycinamide. 10-Formyltetrahydrofolate + 5'-Phosphoribosylglycinamide <=> Tetrahydrofolate + 5'-Phosphoribosyl-N-formylglycinamide (R04325, EC 2.1.2.2). Catalysed by phosphoribosylglycinamide formyltransferase 1: purN (JR347_01575).
4. 5'-Phosphoribosyl-N-formylglycinamide => 2-(Formamido)-N1-(5'-phosphoribosyl)acetamidine. ATP + 5'-Phosphoribosyl-N-formylglycinamide + L-Glutamine + H2O <=> ADP + Orthophosphate + 2-(Formamido)-N1-(5'-phosphoribosyl)acetamidine + L-Glutamate (R04463, EC 6.3.5.3). Catalysed by phosphoribosylformylglycinamidine synthase: purL (JR347_15380).
5. 2-(Formamido)-N1-(5'-phosphoribosyl)acetamidine => Aminoimidazole ribotide. ATP + 2-(Formamido)-N1-(5'-phosphoribosyl)acetamidine <=> ADP + Orthophosphate + Aminoimidazole ribotide (R04208, EC 6.3.3.1). Catalysed by phosphoribosylformylglycinamidine cyclo-ligase: JR347_04070.
6. Aminoimidazole ribotide => 5-Carboxyamino-1-(5-phospho-D-ribosyl)imidazole. ATP + Aminoimidazole ribotide + HCO3- <=> ADP + Orthophosphate + 5-Carboxyamino-1-(5-phospho-D-ribosyl)imidazole (R07404, EC 6.3.4.18). Catalysed by 5-(carboxyamino)imidazole ribonucleotide synthase: JR347_03215.
7. 5-Carboxyamino-1-(5-phospho-D-ribosyl)imidazole <=> 1-(5-Phospho-D-ribosyl)-5-amino-4-imidazolecarboxylate (R07405, EC 5.4.99.18). Catalysed by 5-(carboxyamino)imidazole ribonucleotide mutase: purE (JR347_03220).
8. 1-(5-Phospho-D-ribosyl)-5-amino-4-imidazolecarboxylate <=> 1-(5'-Phosphoribosyl)-5-amino-4-(N-succinocarboxamide)-imidazole. ATP + 1-(5-Phospho-D-ribosyl)-5-amino-4-imidazolecarboxylate + L-Aspartate <=> ADP + Orthophosphate + 1-(5'-Phosphoribosyl)-5-amino-4-(N-succinocarboxamide)-imidazole (R04591, EC 6.3.2.6). Catalysed by phosphoribosylaminoimidazole-succinocarboxamide synthase: JR347_11590.
9. 1-(5'-Phosphoribosyl)-5-amino-4-(N-succinocarboxamide)-imidazole <=> 1-(5'-Phosphoribosyl)-5-amino-4-imidazolecarboxamide. 1-(5'-Phosphoribosyl)-5-amino-4-(N-succinocarboxamide)-imidazole <=> Fumarate + 1-(5'-Phosphoribosyl)-5-amino-4-imidazolecarboxamide (R04559, EC 4.3.2.2). Catalysed by adenylosuccinate lyase: purB (JR347_08540).
10. 1-(5'-Phosphoribosyl)-5-amino-4-imidazolecarboxamide => 1-(5'-Phosphoribosyl)-5-formamido-4-imidazolecarboxamide. 10-Formyltetrahydrofolate + 1-(5'-Phosphoribosyl)-5-amino-4-imidazolecarboxamide <=> Tetrahydrofolate + 1-(5'-Phosphoribosyl)-5-formamido-4-imidazolecarboxamide (R04560, EC 2.1.2.3). Catalysed by phosphoribosylaminoimidazolecarboxamide formyltransferase / IMP cyclohydrolase: purH (JR347_01570).
11. 1-(5'-Phosphoribosyl)-5-formamido-4-imidazolecarboxamide <=> IMP. IMP + H2O <=> 1-(5'-Phosphoribosyl)-5-formamido-4-imidazolecarboxamide (R01127, EC 3.5.4.10). Catalysed by phosphoribosylaminoimidazolecarboxamide formyltransferase / IMP cyclohydrolase: purH.

Reaction sequence 2
1. IMP => Xanthosine 5'-phosphate. IMP + NAD+ + H2O <=> Xanthosine 5'-phosphate + NADH + H+ (R01130, EC 1.1.1.205). Catalysed by IMP dehydrogenase: guaB (JR347_04705).
2. Xanthosine 5'-phosphate => GMP. ATP + Xanthosine 5'-phosphate + Ammonia <=> AMP + Diphosphate + GMP (R01230, EC 6.3.5.2). Catalysed by GMP synthase (glutamine-hydrolysing): guaA (JR347_10140). Alternatively: ATP + Xanthosine 5'-phosphate + L-Glutamine + H2O <=> AMP + Diphosphate + GMP + L-Glutamate (R01231, EC 6.3.5.2). Catalysed by GMP synthase (glutamine-hydrolysing): guaA.
3. GMP <=> GDP. ATP + GMP <=> ADP + GDP (R00332, EC 2.7.4.8). Catalysed by guanylate kinase: gmk (JR347_01620).
4. GDP <=> GTP. ATP + GDP <=> ADP + GTP (R00330, EC 2.7.4.6). Catalysed by nucleoside-diphosphate kinase: JR347_00130.

Reaction sequence 3
1. IMP => N6-(1,2-Dicarboxyethyl)-AMP. GTP + IMP + L-Aspartate <=> GDP + Orthophosphate + N6-(1,2-Dicarboxyethyl)-AMP (R01135, EC 6.3.4.4). Catalysed by adenylosuccinate synthase: JR347_17090.
2. N6-(1,2-Dicarboxyethyl)-AMP => AMP. N6-(1,2-Dicarboxyethyl)-AMP <=> Fumarate + AMP (R01083, EC 4.3.2.2). Catalysed by adenylosuccinate lyase: purB.
3. AMP <=> ADP. ATP + AMP <=> 2 ADP (R00127, EC 2.7.4.3). Catalysed by adenylate kinase: JR347_00240.
4. ADP <=> ATP. ATP + NDP <=> ADP + Nucleoside triphosphate (R00331, EC 2.7.4.6). Catalysed by nucleoside-diphosphate kinase: JR347_00130.

Reaction sequence 4
1. ADP => dADP. dADP + Thioredoxin disulfide + H2O <=> Thioredoxin + ADP (R02017, EC 1.17.4.1). Catalysed by ribonucleoside-diphosphate reductase alpha chain: JR347_05380; ribonucleoside-diphosphate reductase beta chain: JR347_05385.
2. dADP <=> dATP. ATP + dADP <=> ADP + dATP (R01137, EC 2.7.4.6). Catalysed by nucleoside-diphosphate kinase: JR347_00130.
3. New starting compound: GDP => dGDP. dGDP + Thioredoxin disulfide + H2O <=> GDP + Thioredoxin (R02019, EC 1.17.4.1). Catalysed by ribonucleoside-diphosphate reductase alpha chain: JR347_05380; ribonucleoside-diphosphate reductase beta chain: JR347_05385.
4. dGDP <=> dGTP. ATP + dGDP <=> ADP + dGTP (R01857, EC 2.7.4.6). Catalysed by nucleoside-diphosphate kinase: JR347_00130.
5. New starting compound: CDP => dCDP. dCDP + Thioredoxin disulfide + H2O <=> Thioredoxin + CDP (R02024, EC 1.17.4.1). Catalysed by ribonucleoside-diphosphate reductase alpha chain: JR347_05380; ribonucleoside-diphosphate reductase beta chain: JR347_05385.
6. dCDP => dCTP. ATP + dCDP <=> ADP + dCTP (R02326, EC 2.7.4.6). Catalysed by nucleoside-diphosphate kinase: JR347_00130.
7. New starting compound: UDP => dUDP. dUDP + Thioredoxin disulfide + H2O <=> Thioredoxin + UDP (R02018, EC 1.17.4.1). Catalysed by ribonucleoside-diphosphate reductase alpha chain: JR347_05380; ribonucleoside-diphosphate reductase beta chain: JR347_05385.
8. dUDP => dUTP. ATP + dUDP <=> ADP + dUTP (R02331, EC 2.7.4.6). Catalysed by nucleoside-diphosphate kinase: JR347_00130.

Reaction sequence 5 (genes listed for only part of it)
1. GMP => Guanosine. GMP + H2O <=> Guanosine + Orthophosphate (R01227, EC 3.1.3.5). Catalysed by 5'/3'-nucleotidase: surE (JR347_15800).
2. Guanosine <=> Guanine. Guanosine + Orthophosphate <=> Guanine + alpha-D-Ribose 1-phosphate (R02147, EC 2.4.2.1). Catalysed by purine-nucleoside phosphorylase: JR347_04395; purine-nucleoside phosphorylase: deoD (JR347_03210).
3. Guanine => Xanthine. Reaction R01676. No gene is listed for this step.
4. Xanthine => Urate. Reaction R02103 or R02107. No gene is listed for this step.

Further reactions
- IMP => Inosine. IMP + H2O <=> Inosine + Orthophosphate (R01126, EC 3.1.3.5). Catalysed by 5'/3'-nucleotidase: surE.
- AMP => Adenosine. AMP + H2O <=> Adenosine + Orthophosphate (R00183, EC 3.1.3.5). Catalysed by 5'/3'-nucleotidase: surE.
- Inosine <=> Hypoxanthine. Inosine + Orthophosphate <=> Hypoxanthine + alpha-D-Ribose 1-phosphate (R01863, EC 2.4.2.1). Catalysed by purine-nucleoside phosphorylase: JR347_04395; purine-nucleoside phosphorylase: deoD.
- D-Ribose 5-phosphate => 5-Phospho-alpha-D-ribose 1-diphosphate. ATP + D-Ribose 5-phosphate <=> AMP + 5-Phospho-alpha-D-ribose 1-diphosphate (R01049, EC 2.7.6.1). Catalysed by ribose-phosphate pyrophosphokinase: JR347_15390.
- 1-(5'-Phosphoribosyl)-5-amino-4-imidazolecarboxamide <=> 5-Amino-4-imidazolecarboxyamide. 1-(5'-Phosphoribosyl)-5-amino-4-imidazolecarboxamide + Diphosphate <=> 5-Amino-4-imidazolecarboxyamide + 5-Phospho-alpha-D-ribose 1-diphosphate (R04378, EC 2.4.2.7). Catalysed by adenine phosphoribosyltransferase: JR347_10185.
- AMP => Adenine. AMP + H2O <=> Adenine + D-Ribose 5-phosphate (R00182, EC 3.2.2.4). Catalysed by AMP nucleosidase: JR347_16470.
- Adenine => Hypoxanthine. Adenine + H2O <=> Hypoxanthine + Ammonia (R01244, EC 3.5.4.2). Catalysed by adenine deaminase: ade (JR347_10105).
- Hypoxanthine => IMP. IMP + Diphosphate <=> Hypoxanthine + 5-Phospho-alpha-D-ribose 1-diphosphate (R01132, EC 2.4.2.8). Catalysed by hypoxanthine phosphoribosyltransferase: hpt (JR347_00235).
- Adenine <=> Deoxyadenosine. Deoxyadenosine + Orthophosphate <=> Adenine + 2-Deoxy-D-ribose 1-phosphate (R02557, EC 2.4.2.1). Catalysed by purine-nucleoside phosphorylase: JR347_04395; purine-nucleoside phosphorylase: deoD.
- Deoxyadenosine => dAMP. ATP + Deoxyadenosine <=> ADP + dAMP (R02089, EC 2.7.1.76). Catalysed by deoxyadenosine/deoxycytidine kinase: JR347_13570.
- dAMP <=> dADP. ATP + dAMP <=> ADP + dADP (R01547, EC 2.7.4.3). Catalysed by adenylate kinase: JR347_00240.
- dAMP <=> Deoxyadenosine. dAMP + H2O <=> Deoxyadenosine + Orthophosphate (R02088, EC 3.1.3.5). Catalysed by 5'/3'-nucleotidase: surE.
- Deoxyinosine <=> Hypoxanthine. Deoxyinosine + Orthophosphate <=> Hypoxanthine + 2-Deoxy-D-ribose 1-phosphate (R02748, EC 2.4.2.1). Catalysed by purine-nucleoside phosphorylase: JR347_04395; purine-nucleoside phosphorylase: deoD.
- AMP <=> Adenine. AMP + Diphosphate <=> Adenine + 5-Phospho-alpha-D-ribose 1-diphosphate (R00190, EC 2.4.2.7). Catalysed by adenine phosphoribosyltransferase: JR347_10185.
- Adenosine <=> Adenine. Adenosine + Orthophosphate <=> Adenine + alpha-D-Ribose 1-phosphate (R01561, EC 2.4.2.1). Catalysed by purine-nucleoside phosphorylase: JR347_04395; purine-nucleoside phosphorylase: deoD.
- Xanthine => Xanthosine 5'-phosphate. Xanthosine 5'-phosphate + Diphosphate <=> Xanthine + 5-Phospho-alpha-D-ribose 1-diphosphate (R02142, EC 2.4.2.8). Catalysed by hypoxanthine phosphoribosyltransferase: hpt.
- Xanthosine 5'-phosphate => Xanthosine. Xanthosine 5'-phosphate + H2O <=> Xanthosine + Orthophosphate (R02719, EC 3.1.3.5). Catalysed by 5'/3'-nucleotidase: surE.
- Xanthosine <=> Xanthine. Xanthosine + Orthophosphate <=> Xanthine + alpha-D-Ribose 1-phosphate (R02297, EC 2.4.2.1). Catalysed by purine-nucleoside phosphorylase: JR347_04395; purine-nucleoside phosphorylase: deoD.
- ATP => 3',5'-Cyclic AMP. ATP <=> 3',5'-Cyclic AMP + Diphosphate (R00089, EC 4.6.1.1). Catalysed by adenylate cyclase: JR347_06720, JR347_06795, JR347_09460, JR347_17690.
- Guanine => GMP. GMP + Diphosphate <=> Guanine + 5-Phospho-alpha-D-ribose 1-diphosphate (R01229, EC 2.4.2.8). Catalysed by hypoxanthine phosphoribosyltransferase: hpt.
- dGTP => dGMP. dGTP + H2O <=> dGMP + Diphosphate (R01855, EC 3.6.1.-). Catalysed by XTP/dITP diphosphohydrolase: JR347_00110.
- dGMP <=> Deoxyguanosine. dGMP + H2O <=> Deoxyguanosine + Orthophosphate (R01968, EC 3.1.3.5). Catalysed by 5'/3'-nucleotidase: surE.
- dGMP <=> dGDP. ATP + dGMP <=> ADP + dGDP (R02090, EC 2.7.4.8). Catalysed by guanylate kinase: gmk.
- N6-Succino-2-amino-2'-deoxyadenylate => dZMP. N6-Succino-2-amino-2'-deoxyadenylate <=> dZMP + Fumarate (R12851, EC 4.3.2.2). Catalysed by adenylosuccinate lyase: purB.
- dZMP => dZDP. dZMP + ATP <=> dZDP + ADP (R12852, EC 2.7.4.8). Catalysed by guanylate kinase: gmk.
- dZDP => dZTP. dZDP + ATP <=> dZTP + ADP (R12853, EC 2.7.4.6). Catalysed by nucleoside-diphosphate kinase: JR347_00130.
- Deoxyguanosine <=> Guanine. Deoxyguanosine + Orthophosphate <=> Guanine + 2-Deoxy-D-ribose 1-phosphate (R01969, EC 2.4.2.1). Catalysed by purine-nucleoside phosphorylase: JR347_04395; purine-nucleoside phosphorylase: deoD.
- dGTP => Deoxyguanosine. dGTP + H2O <=> Deoxyguanosine + Triphosphate (R01856, EC 3.1.5.1). Catalysed by dGTPase: JR347_04660.
- GTP => Guanosine 3'-diphosphate 5'-triphosphate. ATP + GTP <=> AMP + Guanosine 3'-diphosphate 5'-triphosphate (R00429, EC 2.7.6.5). Catalysed by GTP diphosphokinase / guanosine-3',5'-bis(diphosphate) 3'-diphosphatase: JR347_17105.
- Guanosine 3'-diphosphate 5'-triphosphate <=> Guanosine 3',5'-bis(diphosphate). Guanosine 3'-diphosphate 5'-triphosphate + H2O <=> Guanosine 3',5'-bis(diphosphate) + Orthophosphate (R03409, EC 3.6.1.11, 3.6.1.40). Catalysed by exopolyphosphatase / guanosine-5'-triphosphate,3'-diphosphate pyrophosphatase: JR347_01345, JR347_14345.
- Guanosine 3',5'-bis(diphosphate) <=> GDP. Guanosine 3',5'-bis(diphosphate) + H2O <=> GDP + Diphosphate (R00336, EC 3.1.7.2). Catalysed by GTP diphosphokinase / guanosine-3',5'-bis(diphosphate) 3'-diphosphatase: JR347_17105.
- GTP => 3',5'-Cyclic GMP. GTP <=> 3',5'-Cyclic GMP + Diphosphate (R00434, EC 4.6.1.1). Catalysed by adenylate cyclase: JR347_06720, JR347_06795, JR347_09460, JR347_17690.
- IDP <=> ITP. ATP + IDP <=> ADP + ITP (R00722, EC 2.7.4.6). Catalysed by nucleoside-diphosphate kinase: JR347_00130.
- ITP => IMP. ITP + H2O <=> IMP + Diphosphate (R00720, EC 3.6.1.66). Catalysed by XTP/dITP diphosphohydrolase: JR347_00110.
- alpha-D-Ribose 1-phosphate <=> D-Ribose 5-phosphate (R01057, EC 5.4.2.2). Catalysed by phosphoglucomutase: JR347_14415.
- XTP => Xanthosine 5'-phosphate. XTP + H2O <=> Xanthosine 5'-phosphate + Diphosphate (R02720, EC 3.6.1.66). Catalysed by XTP/dITP diphosphohydrolase: JR347_00110.
- dIDP <=> dITP. ATP + dIDP <=> ADP + dITP (R03530, EC 2.7.4.6). Catalysed by nucleoside-diphosphate kinase: JR347_00130.
- dITP => 2'-Deoxyinosine 5'-phosphate. dITP + H2O <=> 2'-Deoxyinosine 5'-phosphate + Diphosphate (R03531, EC 3.6.1.66). Catalysed by XTP/dITP diphosphohydrolase: JR347_00110.
- 3'-AMP => Adenosine. 3'-AMP + H2O <=> Adenosine + Orthophosphate (R01562, EC 3.1.3.6). Catalysed by 5'/3'-nucleotidase: surE.
- Guanosine 3'-phosphate => Guanosine. Guanosine 3'-phosphate + H2O <=> Guanosine + Orthophosphate (R02148, EC 3.1.3.6). Catalysed by 5'/3'-nucleotidase: surE.
- Sulfate => Adenylyl sulfate. ATP + Sulfate <=> Diphosphate + Adenylyl sulfate (R00529, EC 2.7.7.4). Catalysed by sulfate adenylyltransferase subunit 1: cysN (JR347_04760); sulfate adenylyltransferase subunit 2: cysD (JR347_04765).
- Adenylyl sulfate => 3'-Phosphoadenylyl sulfate. ATP + Adenylyl sulfate <=> ADP + 3'-Phosphoadenylyl sulfate (R00509, EC 2.7.1.25). Catalysed by adenylylsulfate kinase: cysC (JR347_04770).

The pathway described above: Purine metabolism - Fulvivirga lutea
KEGG pathway fuv00230
Class: Metabolism > Nucleotide metabolism

Modules complete in this genome
- De novo purine biosynthesis, PRPP + glutamine => IMP (M00048)
- Adenine ribonucleotide biosynthesis, IMP => ADP,ATP (M00049)
- Guanine ribonucleotide biosynthesis, IMP => GDP,GTP (M00050)
- Deoxyribonucleotide biosynthesis, ADP/GDP/CDP/UDP => dATP/dGTP/dCTP/dUTP (M00053)
- PRPP biosynthesis, ribose-5P => PRPP (M00005)
